Organism: Setaria italica
Source: MapMan bin assignment (PLAZA 5.0)

Helicase (1):
Seita.2G259400

R-loop removal (8):
Seita.3G361800, Seita.4G223700, Seita.5G122400, Seita.3G102400, Seita.1G044100, Seita.1G359300, Seita.2G262400, Seita.3G070900

MapMan bin: RNA biosynthesis > RNA polymerase II-dependent transcription > transcription termination
Identifier: 15.3.6
Parent bin: RNA biosynthesis > RNA polymerase II-dependent transcription
Child terms with annotated genes: RNA biosynthesis > RNA polymerase II-dependent transcription > transcription termination > helicase (SEN1) (1); RNA biosynthesis > RNA polymerase II-dependent transcription > transcription termination > R-loop removal (8)
